Molybdopterin biosynthesis in Couchioplanes caeruleus TL65

Genome GCF_023499255.1 (Actinomycetota); 9 of 12 orthologous groups present.

- ModA, ABC-type molybdate transport system, periplasmic component (COG0725): COUCH_RS10440 (WP_249611866.1, 250 aa)
- MoaA, GTP 3',8-cyclase MoaA (COG2896; EC 4.1.99.22): COUCH_RS01290 (WP_249610285.1, 349 aa)
  GTP + AH2 + S-adenosyl-L-methionine = (8S)-3',8-cyclo-7,8-dihydroguanosine 5'-triphosphate + 5'-deoxyadenosine + L-methionine + A + H(+)
- MoaC, Molybdenum cofactor biosynthesis enzyme MoaC (COG0315; EC 4.6.1.17): COUCH_RS01230 (WP_249610275.1, 163 aa)
  (8S)-3',8-cyclo-7,8-dihydroguanosine 5'-triphosphate = cyclic pyranopterin phosphate + diphosphate
- MoaE, Molybdopterin synthase catalytic subunit MoaE (COG0314; EC 2.8.1.12): COUCH_RS01245 (WP_249610277.1, 141 aa)
  2 [molybdopterin-synthase sulfur-carrier protein]-C-terminal-Gly-aminoethanethioate + cyclic pyranopterin phosphate + H2O = molybdopterin + 2 [molybdopterin-synthase sulfur-carrier protein]-C-terminal Gly-Gly + 2 H(+)
- MoaD, Molybdopterin synthase sulfur carrier subunit MoaD (COG1977; EC 2.8.1.12): COUCH_RS33175 (WP_249609116.1, 127 aa)
  2 [molybdopterin-synthase sulfur-carrier protein]-C-terminal-Gly-aminoethanethioate + cyclic pyranopterin phosphate + H2O = molybdopterin + 2 [molybdopterin-synthase sulfur-carrier protein]-C-terminal Gly-Gly + 2 H(+)
- MobA, Molybdopterin-guanine dinucleotide biosynthesis protein A (COG0746; EC 2.7.7.77): COUCH_RS01320 (WP_249610291.1, 199 aa)
  Mo-molybdopterin + GTP + H(+) = Mo-molybdopterin guanine dinucleotide + diphosphate
- ThiF, Molybdopterin biosynthesis adenylyltransferase (COG0476; EC 2.7.7.80): COUCH_RS26295 (WP_249607880.1, 436 aa), COUCH_RS35620 (WP_249609529.1, 393 aa)
  [molybdopterin-synthase sulfur-carrier protein]-C-terminal Gly-Gly + ATP + H(+) = [molybdopterin-synthase sulfur-carrier protein]-C-terminal Gly-Gly-AMP + diphosphate
- MoeA, Molybdopterin Mo-transferase (COG0303; EC 2.10.1.1): COUCH_RS01240 (WP_249613514.1, 407 aa), COUCH_RS04090 (WP_249610760.1, 436 aa), COUCH_RS21780 (WP_249607024.1, 386 aa)
  adenylyl-molybdopterin + molybdate = Mo-molybdopterin + AMP + H(+)
- MoaB, Molybdopterin adenylyltransferase MoaB/MogA (COG0521; EC 2.7.7.75): COUCH_RS01235 (WP_249610276.1, 161 aa)
  molybdopterin + ATP + H(+) = adenylyl-molybdopterin + diphosphate
Not found in this genome: ModB (COG4149), ModC (COG4148), MobB (COG1763)
